Organism: Vanessa tameamea. Proteins placed by automatic annotation (unreviewed entries).

Member: molybdopterin synthase (EC 2.8.1.12). Genes: LOC113402828 (A0A8B8IP96)
  2 [molybdopterin-synthase sulfur-carrier protein]-C-terminal-Gly-aminoethanethioate + cyclic pyranopterin phosphate + H2O = molybdopterin + 2 [molybdopterin-synthase sulfur-carrier protein]-C-terminal Gly-Gly + 2 H(+) [RHEA:26333]
Member: molybdopterin molybdotransferase (EC 2.10.1.1); molybdopterin adenylyltransferase (EC 2.7.7.75). Genes: LOC113404651 (A0A8B8IW64)
  adenylyl-molybdopterin + molybdate = Mo-molybdopterin + AMP + H(+) [RHEA:35047]
  molybdopterin + ATP + H(+) = adenylyl-molybdopterin + diphosphate [RHEA:31331]
Member: cyclic pyranopterin monophosphate synthase (EC 4.6.1.17); GTP 3',8-cyclase (EC 4.1.99.22). Genes: Mocs1 (A0A8B8IGN4)
  (8S)-3',8-cyclo-7,8-dihydroguanosine 5'-triphosphate = cyclic pyranopterin phosphate + diphosphate [RHEA:49580]
  GTP + AH2 + S-adenosyl-L-methionine = (8S)-3',8-cyclo-7,8-dihydroguanosine 5'-triphosphate + 5'-deoxyadenosine + L-methionine + A + H(+) [RHEA:49576]

Pathway: molybdopterin biosynthesis (cofactor biosynthesis) in Vanessa tameamea.
